A KEGG organism pathway
Organism: Lingula anatina (Eukaryotes > Animals > other Protostomes > Brachiopoda)
Derived from the reference map by orthology, which does not show that the pathway is active here.

Reaction sequence 1:
1. L-Glutamate => gamma-L-Glutamyl-L-cysteine. ATP + L-Glutamate + L-Cysteine <=> ADP + Orthophosphate + gamma-L-Glutamyl-L-cysteine (R00894, EC 6.3.2.2). Catalysed by glutamate---cysteine ligase catalytic subunit: 106153380, 106153381, 106161623, 106179141, 106181952; glutamate---cysteine ligase regulatory subunit: 106153049, 106164759.
2. gamma-L-Glutamyl-L-cysteine => Glutathione. ATP + gamma-L-Glutamyl-L-cysteine + Glycine <=> ADP + Orthophosphate + Glutathione (R00497, EC 6.3.2.3). Catalysed by glutathione synthase: 106153540, 106153541, 106173950.

Further reactions:
gamma-L-Glutamyl-L-cysteine => L-Cysteine + 5-Oxoproline. gamma-L-Glutamyl-L-cysteine <=> 5-Oxoproline + L-Cysteine (R02743, EC 4.3.2.9). Catalysed by gamma-glutamylcyclotransferase: LOC106170080 (106170080).
5-Oxoproline => L-Glutamate. ATP + 5-Oxoproline + 2 H2O <=> ADP + Orthophosphate + L-Glutamate (R00251, EC 3.5.2.9). Catalysed by 5-oxoprolinase (ATP-hydrolysing): LOC106179242 (106179242).
NADPH + Glutathione disulfide => NADP+ + Glutathione. 2 Glutathione + NADP+ <=> Glutathione disulfide + NADPH + H+ (R00115, EC 1.8.1.7). Catalysed by glutathione reductase (NADPH): LOC106166735 (106166735).
Glutathione => Glutathione disulfide. Hydrogen peroxide + 2 Glutathione <=> Glutathione disulfide + 2 H2O (R00274, EC 1.11.1.9). Catalysed by glutathione peroxidase: 106154272, 106173162, 106174195, 106176907.
Glutathione => Cys-Gly + L-Glutamate. Glutathione + H2O <=> Cys-Gly + L-Glutamate (R00494, EC 3.4.19.13). Catalysed by gamma-glutamyltranspeptidase / glutathione hydrolase: 106156026, 106175585; gamma-glutamyltranspeptidase / glutathione hydrolase / leukotriene-C4 hydrolase: 106165529, 106175516, 106181830, 106181835.
Cys-Gly => Glycine + L-Cysteine. Cys-Gly + H2O <=> L-Cysteine + Glycine (R00899, EC 3.4.11.1, 3.4.11.2). Catalysed by leucyl aminopeptidase: 106151125, LOC106161659 (106161659); aminopeptidase N: 106159738; cytosol aminopeptidase: 106180940.
Glutathione + L-Amino acid => (5-L-Glutamyl)-L-amino acid + Cys-Gly. Glutathione + L-Amino acid <=> Cys-Gly + (5-L-Glutamyl)-L-amino acid (R01262, EC 2.3.2.2). Catalysed by gamma-glutamyltranspeptidase / glutathione hydrolase: 106156026, 106175585; gamma-glutamyltranspeptidase / glutathione hydrolase / leukotriene-C4 hydrolase: 106165529, 106175516, 106181830, 106181835.
(5-L-Glutamyl)-L-amino acid <=> 5-Oxoproline + L-Amino acid (R03749, EC 4.3.2.9). Catalysed by gamma-glutamylcyclotransferase: LOC106170080.
Glutathione => Glutathione disulfide. Insulin + 2 Glutathione <=> Reduced insulin + Glutathione disulfide (R02824, EC 1.8.4.2). Catalysed by protein-disulfide reductase (glutathione): 106151803.
Glutathione => Glutathione disulfide. Lipid hydroperoxide + 2 Glutathione <=> Lipid + Glutathione disulfide + 2 H2O (R03167, EC 1.11.1.12). Catalysed by phospholipid-hydroperoxide glutathione peroxidase: 106176459, 106176464.
RX + Glutathione => R-S-Glutathione. RX + Glutathione <=> Halide + R-S-Glutathione (R03522, EC 2.5.1.18). Catalysed by glutathione S-transferase: 106152541, 106152542, 106153335, 106153849, 106155480, 106155622, 106156322, 106156691, 106159330, 106159400, 106159413, 106160119, 106160154, 106160155, 106160156, 106160621, 106162221, 106162241, 106162866, 106163380, 106163479, 106163676, 106166542, 106166556, 106172117, 106175075, 106175076, 106175077, 106175078, 106178145, 106178706, 106179285, 106180506, 112041316, 112042616; prostaglandin-H2 D-isomerase / glutathione transferase: 106152123, 106155531, 106158790, 106163330, 106164387, 106170682, 106176389, 106177401; glutathione S-transferase kappa 1: LOC106159077 (106159077), 106174835; glutathione S-transferase P: 106152304, 106169389.
R-S-Glutathione => R-S-Cysteinylglycine + L-Glutamate. R-S-Glutathione + H2O <=> R-S-Cysteinylglycine + L-Glutamate (R03916, EC 2.3.2.2). Catalysed by gamma-glutamyltranspeptidase / glutathione hydrolase: 106156026, 106175585; gamma-glutamyltranspeptidase / glutathione hydrolase / leukotriene-C4 hydrolase: 106165529, 106175516, 106181830, 106181835.
R-S-Cysteinylglycine => S-Substituted L-cysteine + Glycine. R-S-Cysteinylglycine + H2O <=> S-Substituted L-cysteine + Glycine (R04951, EC 3.4.11.1, 3.4.11.2). Catalysed by leucyl aminopeptidase: 106151125, LOC106161659; aminopeptidase N: 106159738; cytosol aminopeptidase: 106180940.
S-Substituted L-cysteine + Acetyl-CoA => S-Substituted N-acetyl-L-cysteine. Acetyl-CoA + S-Substituted L-cysteine <=> CoA + S-Substituted N-acetyl-L-cysteine (R04950, EC 2.3.1.80). Catalysed by N-acetyltransferase 8: 106159074, 106159075, 106159098, 106174736, 112042394.
Glutathione => Glutathione disulfide. Protein dithiol + Glutathione disulfide <=> Protein disulfide + 2 Glutathione (R03915, EC 1.8.4.2). Catalysed by protein-disulfide reductase (glutathione): 106151803.
Glutathione <=> Cys-Gly + 5-Oxoproline (R11861, EC 4.3.2.7). Catalysed by glutathione-specific gamma-glutamylcyclotransferase: 106150838, LOC106153355 (106153355), LOC106157784 (106157784).
Glutathione => Glutathione disulfide. 2 Glutathione + ROOH <=> Glutathione disulfide + H2O + ROH (R12578, EC 1.11.1.27). Catalysed by peroxiredoxin 6: 106180792.
Spermidine => Spermine. S-Adenosylmethioninamine + Spermidine <=> 5'-Methylthioadenosine + Spermine (R02869, EC 2.5.1.22). Catalysed by spermine synthase: 106150669, 106156768, 106157994, 106170740.
Tryparedoxin => Tryparedoxin disulfide. 2'-Deoxyribonucleoside diphosphate + Tryparedoxin disulfide + H2O <=> Ribonucleoside diphosphate + Tryparedoxin (R08363, EC 1.17.4.1). Catalysed by ribonucleoside-diphosphate reductase subunit M1: 106154653, 106170045; ribonucleoside-diphosphate reductase subunit M2: 106178433.
Trypanothione => Trypanothione disulfide. 2'-Deoxyribonucleoside diphosphate + Trypanothione disulfide + H2O <=> Ribonucleoside diphosphate + Trypanothione (R08364, EC 1.17.4.1). Catalysed by ribonucleoside-diphosphate reductase subunit M1: 106154653, 106170045; ribonucleoside-diphosphate reductase subunit M2: 106178433.
NADP+ => NADPH. Isocitrate + NADP+ <=> 2-Oxoglutarate + CO2 + NADPH + H+ (R00267, EC 1.1.1.42). Catalysed by isocitrate dehydrogenase: 106171580, 106173354.
NADP+ => NADPH. 6-Phospho-D-gluconate + NADP+ <=> D-Ribulose 5-phosphate + CO2 + NADPH + H+ (R01528, EC 1.1.1.44). Catalysed by 6-phosphogluconate dehydrogenase: 106152373, 106165653.
NADP+ => NADPH. beta-D-Glucose 6-phosphate + NADP+ <=> D-Glucono-1,5-lactone 6-phosphate + NADPH + H+ (R02736, EC 1.1.1.363, 1.1.1.49). Catalysed by glucose-6-phosphate 1-dehydrogenase: 106150724, 106176018.
L-Ornithine => Putrescine. L-Ornithine <=> Putrescine + CO2 (R00670, EC 4.1.1.17). Catalysed by ornithine decarboxylase: 106154241, 106154250, 106154252, 106157362, 106157363, 106157771, 106159575, 106159577, 106159579, 106160140, 106163067, 106163068, 106172618, 106172634, 106175200.
Putrescine => Spermidine. S-Adenosylmethioninamine + Putrescine <=> 5'-Methylthioadenosine + Spermidine (R01920, EC 2.5.1.16). Catalysed by spermidine synthase: 106161229.
Cadaverine => Aminopropylcadaverine. S-Adenosylmethioninamine + Cadaverine <=> 5'-Methylthioadenosine + Aminopropylcadaverine (R08359, EC 2.5.1.16). Catalysed by spermidine synthase: 106161229.

This pathway is Glutathione metabolism - Lingula anatina.
KEGG pathway lak00480
Class: Metabolism > Metabolism of other amino acids

Modules complete in this genome:
Glutathione biosynthesis, glutamate => glutathione (M00118)
